Protoheme biosynthesis in Ornithorhynchus anatinus

Class: Porphyrin-containing compound metabolism. Proteins placed by automatic annotation (unreviewed entries).

Sub-pathway: protoheme from protoporphyrin-IX
Step 1 of 1: protoporphyrin ferrochelatase (EC 4.98.1.1). Genes: FECH (F7F0H1)
  heme b + 2 H(+) = protoporphyrin IX + Fe(2+) [RHEA:22584]
